(R)-pantothenate biosynthesis in Fimbriimonas ginsengisoli Gsoil 348

Class: Cofactor biosynthesis. Proteins placed by automatic annotation (unreviewed entries).

Sub-pathway: (R)-pantoate from 3-methyl-2-oxobutanoate
Step 1 of 2: 3-methyl-2-oxobutanoate hydroxymethyltransferase (EC 2.1.2.11). Genes: panB (OP10G_4347, A0A068NY03)
  (6R)-5,10-methylene-5,6,7,8-tetrahydrofolate + 3-methyl-2-oxobutanoate + H2O = 2-dehydropantoate + (6S)-5,6,7,8-tetrahydrofolate [RHEA:11824]

Sub-pathway: beta-alanine from L-aspartate
Step 1 of 1: aspartate 1-decarboxylase (EC 4.1.1.11). Genes: panD (OP10G_3944, A0A068NVB3)
  L-aspartate + H(+) = beta-alanine + CO2 [RHEA:19497]

Sub-pathway: (R)-pantothenate from (R)-pantoate and beta-alanine
Step 1 of 1: pantoate--beta-alanine ligase (AMP-forming) (EC 6.3.2.1). Genes: panC (OP10G_4346, A0A068NZ01)
  (R)-pantoate + beta-alanine + ATP = (R)-pantothenate + AMP + diphosphate + H(+) [RHEA:10912]
